Organism: Carica papaya
Source: MapMan bin assignment (PLAZA 5.0)

Polypeptide (11):
Cpa.g.sc66.47, Cpa.g.sc26.40, Cpa.g.sc292.7, Cpa.g.sc580.1, Cpa.g.sc21.121, Cpa.g.sc14.90, Cpa.g.sc111.7, Cpa.g.sc26.39, Cpa.g.sc580.3, Cpa.g.sc116.52, Cpa.g.c33708

MapMan bin: Phytohormone action > signalling peptides > CRP (cysteine-rich-peptide) category > GASA/GAST-peptide activity
Identifier: 11.10.2.1
Parent bin: Phytohormone action > signalling peptides > CRP (cysteine-rich-peptide) category
Child terms with annotated genes: Phytohormone action > signalling peptides > CRP (cysteine-rich-peptide) category > GASA/GAST-peptide activity > GASA-precursor polypeptide (11)
